Glycerophospholipid metabolism in Streptococcus pasteurianus ATCC 43144

Class: Membrane lipid metabolism. Proteins placed by automatic annotation (unreviewed entries).

Member: glycerol-3-phosphate dehydrogenase [NAD(P)(+)] (EC 1.1.1.94); glycerol-3-phosphate dehydrogenase (NAD(+)) (EC 1.1.1.8). Genes: gpsA (SGPB_1884, F5X3M3)
  sn-glycerol 3-phosphate + NAD(+) = dihydroxyacetone phosphate + NADH + H(+) [RHEA:11092]
  sn-glycerol 3-phosphate + NADP(+) = dihydroxyacetone phosphate + NADPH + H(+) [RHEA:11096]
